One subsystem of AGORA2 Prevotella brevis ATCC 19188, a genome-scale metabolic model of Prevotella brevis ATCC 19188, version 2.01: 107 reactions and 105 genes.
Reactions are grouped by the subsystem they have in other AGORA2 strains.

- ATP + H2O → ADP + H+ + phosphate in the cytoplasm. Demand for ATP, Cytosolic, no gene assigned.
- → DNA replication in the cytoplasm. DNA replication, encoded by g.242253.CDS.524 and g.242253.CDS.640 and (g.242253.CDS.1754 or g.242253.CDS.338) and unknown gene and (g.242253.CDS.2389 or g.242253.CDS.1275) and g.242253.CDS.1512 and (g.242253.CDS.1151 or g.242253.CDS.284 or g.242253.CDS.1808) and g.242253.CDS.770 and g.242253.CDS.693 and unknown gene and g.242253.CDS.803 and g.242253.CDS.81 and g.242253.CDS.510 and g.242253.CDS.2340 and unknown gene and g.242253.CDS.504 and g.242253.CDS.1021 and unknown gene and (g.242253.CDS.1856 or g.242253.CDS.608 or g.242253.CDS.167 or g.242253.CDS.2107) and g.242253.CDS.1536 and unknown genes.
- → Protein biosynthesis in the cytoplasm. Protein biosynthesis, encoded by g.242253.CDS.1607 and g.242253.CDS.1455 and g.242253.CDS.1418 and g.242253.CDS.1880 and g.242253.CDS.2115 and g.242253.CDS.326 and g.242253.CDS.2086 and g.242253.CDS.1505 and g.242253.CDS.1121 and g.242253.CDS.1485 and g.242253.CDS.2426 and g.242253.CDS.1926 and g.242253.CDS.1560 and g.242253.CDS.1474 and g.242253.CDS.1227 and g.242253.CDS.1508 and g.242253.CDS.1063 and g.242253.CDS.1722 and g.242253.CDS.2223 and g.242253.CDS.1737 and g.242253.CDS.1112 and g.242253.CDS.1859 and g.242253.CDS.1901 and g.242253.CDS.333 and g.242253.CDS.1134 and unknown gene and g.242253.CDS.1249 and g.242253.CDS.2666 and g.242253.CDS.1672 and g.242253.CDS.1949 and g.242253.CDS.2589 and g.242253.CDS.1850 and g.242253.CDS.1924 and g.242253.CDS.1458 and unknown gene and g.242253.CDS.1825 and g.242253.CDS.1079 and g.242253.CDS.1805 and g.242253.CDS.2270 and g.242253.CDS.1273 and g.242253.CDS.1086 and g.242253.CDS.863 and g.242253.CDS.1293 and g.242253.CDS.1343 and g.242253.CDS.733 and g.242253.CDS.1412 and g.242253.CDS.347 and g.242253.CDS.1383 and g.242253.CDS.2049 and g.242253.CDS.792 and g.242253.CDS.1741 and g.242253.CDS.1313 and unknown gene and g.242253.CDS.758 and g.242253.CDS.1381 and g.242253.CDS.1010 and g.242253.CDS.525 and g.242253.CDS.164 and g.242253.CDS.320 and g.242253.CDS.422 and g.242253.CDS.1317 and g.242253.CDS.1097 and g.242253.CDS.1999 and g.242253.CDS.2497 and g.242253.CDS.393 and g.242253.CDS.2069 and g.242253.CDS.1531 and unknown gene and g.242253.CDS.1258 and unknown gene and g.242253.CDS.1303 and g.242253.CDS.920 and g.242253.CDS.1751 and unknown gene and g.242253.CDS.1603 and g.242253.CDS.2663 and g.242253.CDS.1615.
- → RNA transcription in the cytoplasm. RNA transcription, encoded by unknown gene and g.242253.CDS.1290 and unknown gene and g.242253.CDS.1384 and g.242253.CDS.38 and (g.242253.CDS.2500 or g.242253.CDS.144 or g.242253.CDS.2420) and g.242253.CDS.1181 and g.242253.CDS.1378 and unknown gene and g.242253.CDS.996 and unknown gene and g.242253.CDS.773 and g.242253.CDS.49.
Boundary reactions, cytoplasm, leaves the system: 4-Hydroxy-benzyl alcohol; 5-deoxyribose; 5-Methylthio-D-ribose; L-homocysteine; KDO(2)-lipid IV(A) with laurate; teichuronic acid (GlcA + GalNac, 45 repeating unit).
Boundary reactions, cytoplasm, both ways: 4,5-dihydroxy-2,3-pentanedione; Produced biomass.
Boundary reactions, extracellular, both ways: meso-2,6-Diaminoheptanedioate; 4-Aminobenzoate; 4-hydroxybenzoate; Acetate; Adenosine; Adenosylcobalamin; L-alanine; L-arabinose; Arabinotriose; benzoate; Benzamide; calcium(2+); Cob(I)alamin; Cob(II)alamin; Cadmium; cellobiose; L-cysteinylglycine; Choline; Chloride; Carbon dioxide; Co2+; chromate; Cu2+; Cytidine; 2-deoxyadenosine; Deoxycytidine; Deoxyguanosine; Deoxyinosine; Deoxyuridine; Fe2+; Fe3+; Formate; D-Fructose; Fumarate; galactitol; D-Galacturonate; glycolaldehyde; D-glucose; D-glucuronate; L-glutamate; Guanosine; Oxidized glutathione; Guanine; proton; Water; Hg2+; Hypoxanthine; Inosine; Chicory inulin; Isobutyrate, 2-Methylpropanoate; Isocaproate; Isovalerate, 3-Methylbutanoate; potassium; Lactose; L-leucine; L-lysine; Maltose; D-Mannose; mannotriose (beta-1,4); Melibiose; L-methionine; magnesium; Mn2+; Menaquinone 8; Sodium; Nicotinate; Ammonium; O2; octadecanoate (n-C18:0); Ornithine; Lead; L-phenylalanine; Protoheme; hydrogenphosphate; Diphosphate; L-proline; Pyridoxamine; Pyridoxal; Pyridoxine; Raffinose; L-Rhamnose; Siroheme; sulfate; Spermidine; Stachyose; Succinate; Sucrose; L-threonine; Thymidine; thiosulfate(2-); tetradecanoate (n-C14:0); uracil; Uridine; L-valine; Zinc.

Subsystem: Exchange/demand reaction